A KEGG organism pathway
Organism: Orcinus orca (killer whale) (Eukaryotes > Animals > Mammals > Artiodactyla)
The steps and any description are KEGG's general ones. This genome's genes are matched to them by orthology.

Genes:
GET3 (101282919): ATPase GET3 isoform X1 [K01551; EC 7.3.2.7, 7.3.-.-]
SRP19 (101275502): signal recognition particle subunit SRP19 [K03105]
SRP54 (101287549): signal recognition particle 54 kDa protein [K03106; EC 3.6.5.4]
SRP68 (101277025): signal recognition particle subunit SRP68 [K03107]
101281471: signal recognition particle subunit SRP72 [K03108]
SRP72 (101286790): signal recognition particle subunit SRP72 [K03108]
101283862: signal recognition particle subunit SRP9 [K03109]
SRP9 (101288568): signal recognition particle subunit SRP9 [K03109]
OXA1L (101286077): YidC/Oxa1 family membrane protein insertase [K03217]
SEC61G (101275644): protein transport protein Sec61 subunit gamma [K07342]
117201101: protein transport protein Sec61 subunit gamma-like [K07342]
SEC61B (101288059): protein transport protein Sec61 subunit beta [K09481]
HSPA5 (101289151): endoplasmic reticulum chaperone BiP [K09490; EC 5.6.1.10]
SEC63 (101289771): translocation protein SEC63 homolog isoform X1 [K09540]
IMMP1L (101286078): mitochondrial inner membrane protease subunit 1 [K09647; EC 3.4.21.-]
IMMP2L (101287462): mitochondrial inner membrane protease subunit 2 isoform X1 [K09648; EC 3.4.21.-]
SEC61A2 (101271372): protein transport protein Sec61 subunit alpha isoform X1 [K10956]
SEC61A1 (101284382): protein transport protein Sec61 subunit alpha [K10956]
SRPRB (101273297): signal recognition particle receptor subunit beta [K12272]
SEC62 (101288732): translocation protein SEC62 [K12275]
SPCS1 (101273699): signal peptidase complex subunit 1 [K12946; EC 3.4.-.-]
SPCS2 (101280092): signal peptidase complex subunit 2 [K12947; EC 3.4.-.-]
101290337: signal peptidase complex subunit 2 [K12947; EC 3.4.-.-]
SPCS3 (101286060): signal peptidase complex subunit 3 [K12948; EC 3.4.-.-]
SEC11C (101272934): signal peptidase complex catalytic subunit SEC11C isoform X1 [K13280; EC 3.4.21.89]
SEC11A (101274857): signal peptidase complex catalytic subunit SEC11A isoform X1 [K13280; EC 3.4.21.89]
101276941: signal peptidase complex catalytic subunit SEC11A-like [K13280; EC 3.4.21.89]
101281068: signal peptidase complex catalytic subunit SEC11C-like [K13280; EC 3.4.21.89]
SRPRA (101284027): signal recognition particle receptor subunit alpha [K13431]
SGTA (101287108): small glutamine-rich tetratricopeptide repeat-containing protein alpha isoform X1 [K16365]
GET1 (101274721): guided entry of tail-anchored proteins factor 1 isoform X2 [K22384]
101279923: guided entry of tail-anchored proteins factor 1-like [K22384]
GET4 (101286695): Golgi to ER traffic protein 4 homolog isoform X1 [K23387]
UBL4A (101273522): ubiquitin-like protein 4A isoform X1 [K23388]
UBL4B (101276890): ubiquitin-like protein 4B [K23388]
BAG6 (101288716): large proline-rich protein BAG6 [K23390]
TMEM208 (101269744): SRP-independent targeting protein 2 [K27164]

This pathway is Protein export - Orcinus orca (killer whale).
KEGG pathway oor03060
Class: Genetic Information Processing > Folding, sorting and degradation

The protein export is the active transport of proteins from the cytoplasm to the exterior of the cell, or to the periplasmic compartment in Gram-negative bacteria. The sec dependent pathway is the general protein export system that transports newly synthesized proteins into or across the cell membrane. The translocation channel is formed from a conserved trimeric membrane protein complex, called the Sec61/SecY complex. The twin-arginine translocation (Tat) pathway is another protein transport system that transports folded proteins in bacteria, archaea, and chloroplasts. Many Tat systems comprise three functionally different membrane proteins, TatA, TatB, and TatC, but TatA and TatE seem to have overlapping functions, with TatA having by far the more important role.
